Dimethylallyl diphosphate biosynthesis in Mangrovibacter phragmitis

Class: Isoprenoid biosynthesis. Proteins placed by automatic annotation (unreviewed entries).

Sub-pathway: dimethylallyl diphosphate from (2E)-4-hydroxy-3-methylbutenyl diphosphate
Step 1 of 1: 4-hydroxy-3-methylbut-2-enyl diphosphate reductase (EC 1.17.7.4). Genes: ispH (A9B99_09880, A0A1B7L2I6)
  dimethylallyl diphosphate + 2 oxidized [2Fe-2S]-[ferredoxin] + H2O = (2E)-4-hydroxy-3-methylbut-2-enyl diphosphate + 2 reduced [2Fe-2S]-[ferredoxin] + 2 H(+) [RHEA:24825]
  isopentenyl diphosphate + 2 oxidized [2Fe-2S]-[ferredoxin] + H2O = (2E)-4-hydroxy-3-methylbut-2-enyl diphosphate + 2 reduced [2Fe-2S]-[ferredoxin] + 2 H(+) [RHEA:24488]

Sub-pathway: dimethylallyl diphosphate from isopentenyl diphosphate
Step 1 of 1: isopentenyl-diphosphate Delta-isomerase (EC 5.3.3.2). Genes: idi (A9B99_19700, A0A1B7L6I8)
  isopentenyl diphosphate = dimethylallyl diphosphate [RHEA:23284]
